Organism: Acanthaster planci. Proteins placed by automatic annotation (unreviewed entries).

Sub-pathway: acetoacetyl-CoA from succinyl-CoA
Step 1 of 1: 3-oxoacid CoA-transferase (EC 2.8.3.5). Genes: LOC110989387 (A0A8B7ZVJ4)
  a 3-oxo acid + succinyl-CoA = a 3-oxoacyl-CoA + succinate [RHEA:24564]

Pathway: succinyl-CoA degradation (ketone metabolism) in Acanthaster planci.
